Protein modification > phosphorylation > protein serine/threonine phosphatase superfamily
Cucumis sativus, MapMan bin assignment (MapMan store resource 536)

Identifier: 18.4.25
Parent bin: Protein modification > phosphorylation
Child terms with annotated genes: Protein modification > phosphorylation > protein serine/threonine phosphatase superfamily > PPP Fe-Zn-dependent phosphatase families (38); Protein modification > phosphorylation > protein serine/threonine phosphatase superfamily > PPM/PP2C Mn/Mg-dependent phosphatase families (50)

Protein modification > phosphorylation > protein serine/threonine phosphatase superfamily > PPP Fe-Zn-dependent phosphatase families (38):
- csav3_6g037020
- csav3_1g036530
- csav3_6g040010
- csav3_7g034890
- csav3_7g021010
- csav3_6g015680
- csav3_2g016260
- csav3_4g023390
- csav3_4g008720
- csav3_1g043930
- csav3_4g031180
- csav3_6g001450
- csav3_5g029130
- csav3_3g043980
- csav3_2g012690
- csav3_3g000110
- csav3_5g008430
- csav3_6g022390
- csav3_3g015100
- csav3_3g014300
- csav3_2g006670
- csav3_1g001420
- csav3_ung153160
- csav3_2g001990
- csav3_3g032960
- csav3_3g012160
- csav3_5g030180
- csav3_5g026460
- csav3_2g025230
- csav3_5g034150
- csav3_2g031630
- csav3_2g009800
- csav3_3g000120
- csav3_2g002500
- csav3_6g038590
- csav3_1g045580
- csav3_6g001220
- csav3_6g037960

Protein modification > phosphorylation > protein serine/threonine phosphatase superfamily > PPM/PP2C Mn/Mg-dependent phosphatase families (50):
csav3_1g034580, csav3_1g036330, csav3_1g038430, csav3_1g038460, csav3_1g039750, csav3_2g003570, csav3_2g006810, csav3_2g010540, csav3_2g013890, csav3_2g016210, csav3_2g024970, csav3_2g033210, csav3_3g000550, csav3_3g001890, csav3_3g003600, csav3_3g014600, csav3_3g016530, csav3_3g022030, csav3_3g035300, csav3_3g038810, csav3_3g043720, csav3_3g047510, csav3_4g009460, csav3_4g025000, csav3_4g026720,
csav3_4g033570, csav3_4g034220, csav3_4g035500, csav3_4g036320, csav3_4g036470, csav3_4g037450, csav3_5g006460, csav3_5g010270, csav3_5g034510, csav3_6g000080, csav3_6g001340, csav3_6g003780, csav3_6g016880, csav3_6g022710, csav3_6g028560, csav3_6g031110, csav3_6g032130, csav3_6g047490, csav3_6g052400, csav3_7g001180, csav3_7g004290, csav3_7g005840, csav3_7g007970, csav3_7g030300, csav3_7g031840
